Carbohydrate-active enzymes of one genome, by CAZy family (locus or protein name [GenBank protein]).
Glycoside Hydrolases (GH) in 242 proteins; GlycosylTransferases (GT) in 88 proteins; Polysaccharide Lyases (PL) in 11 proteins; Carbohydrate Esterases (CE) in 21 proteins; Auxiliary Activitys (AA) in 4 proteins; Carbohydrate-Binding Modules (CBM) in 111 proteins

GH1 (9): QRX60_43630 [WIY00876.1]; QRX60_25945 [WIY07129.1]; QRX60_43215 [WIY00797.1]; QRX60_31280 [WIX98536.1]; QRX60_04775 [WIY03186.1]; QRX60_18745 [WIY05776.1]; QRX60_11060 [WIY04348.1]; QRX60_40200 [WIY00223.1]; QRX60_16875 [WIY05432.1]
GH2 (7): QRX60_43140 [WIY00783.1]; QRX60_04665 [WIY03165.1]; QRX60_43385 [WIY00830.1]; QRX60_34480 [WIX99132.1]; QRX60_02445 [WIY02756.1]; QRX60_31770 [WIX98630.1]; QRX60_37015 [WIX99616.1]
GH2+CBM35 (1): QRX60_47310 [WIY01553.1]
GH2+CBM42+CBM42 (1): QRX60_33275 [WIX98907.1]
GH3 (16): QRX60_44660 (fragment) [WIY01055.1]; QRX60_43045 [WIY00764.1]; QRX60_02100 [WIY02690.1]; QRX60_42470 [WIY00657.1]; QRX60_36810 [WIX99577.1]; QRX60_44085 [WIY00956.1]; QRX60_29670 [WIX98233.1]; QRX60_35975 [WIX99417.1]; QRX60_44280 (fragment) [WIY00993.1]; QRX60_14435 [WIY07357.1]; QRX60_15585 [WIY05190.1]; QRX60_30710 [WIX98426.1]; QRX60_04785 [WIY03188.1]; QRX60_31275 [WIX98535.1]; QRX60_18720 [WIY05771.1]; QRX60_21805 [WIY06350.1]
GH3+CBM6 (1): QRX60_35905 [WIX99403.1]
GH4 (3): QRX60_04405 [WIY03116.1]; QRX60_05520 [WIY03320.1]; QRX60_31695 [WIX98615.1]
GH5 (2): QRX60_42630 [WIY07589.1]; QRX60_29645 [WIX98228.1]
GH5+CBM2 (1): QRX60_40170 [WIY00218.1]
GH6 (2): QRX60_43190 [WIY00792.1]; QRX60_46520 [WIY01405.1]
GH6+CBM2 (1): QRX60_33010 [WIX98858.1]
GH8 (1): QRX60_03335 [WIY02923.1]
GH9 (1): QRX60_06075 [WIY03421.1]
GH10 (1): QRX60_36845 [WIX99584.1]
GH10+CBM13 (1): QRX60_39440 [WIY00080.1]
GH10+CBM2 (2): QRX60_42860 [WIY00731.1]; QRX60_42870 [WIY00733.1]
GH11 (1): QRX60_04120 [WIY03061.1]
GH12 (3): QRX60_36210 [WIX99458.1]; QRX60_40160 [WIY00216.1]; QRX60_06895 [WIY03575.1]
GH13 (7): QRX60_34905 [WIX99214.1]; QRX60_24430 [WIY06846.1]; QRX60_26770 (TreS) [WIX97696.1]; QRX60_08240 [WIY03826.1]; QRX60_26750 (TreY) [WIX97692.1]; QRX60_50860 [WIY02197.1]; QRX60_26765 [WIX97695.1]
GH15 (6): QRX60_43470 [WIY00845.1]; QRX60_15845 [WIY05241.1]; QRX60_37325 [WIX99676.1]; QRX60_15050 (OtsB) [WIY05087.1]; QRX60_28725 [WIX98053.1]; QRX60_46240 [WIY01353.1]
GH16 (2): QRX60_46145 [WIY01336.1]; QRX60_36135 [WIX99445.1]
GH16+CBM13 (1): QRX60_16835 [WIY05424.1]
GH16+CBM6 (1): QRX60_10790 [WIY04297.1]
GH18 (7): QRX60_12925 [WIY04699.1]; QRX60_28355 [WIX97988.1]; QRX60_02740 (fragment) [WIY02813.1]; QRX60_26060 [WIY07151.1]; QRX60_06105 [WIY03427.1]; QRX60_02670 (fragment) [WIY02799.1]; QRX60_22090 [WIY06403.1]
GH18+CBM12 (1): QRX60_46930 [WIY01482.1]
GH18+CBM13 (1): QRX60_18560 [WIY05746.1]
GH18+CBM5 (1): QRX60_23600 [WIY06686.1]
GH19 (1): QRX60_07130 [WIY03619.1]
GH20 (4): QRX60_32540 [WIX98773.1]; QRX60_49330 [WIY01926.1]; QRX60_18130 [WIY05672.1]; QRX60_47180 [WIY01528.1]
GH20+CBM5 (1): QRX60_50070 [WIY02060.1]
GH25 (6): QRX60_18180 [WIY05681.1]; QRX60_27705 [WIX97869.1]; QRX60_13295 [WIY04767.1]; QRX60_23070 [WIY06587.1]; QRX60_39575 [WIY00102.1]; QRX60_13300 [WIY04768.1]
GH27 (3): QRX60_01425 [WIY02562.1]; QRX60_13145 [WIY04737.1]; QRX60_01950 [WIY02662.1]
GH27+CBM13 (2): QRX60_39465 [WIY00085.1]; QRX60_01075 [WIY02496.1]
GH27+CBM35 (1): QRX60_04625 [WIY03157.1]
GH28 (3): QRX60_35130 [WIX99258.1]; QRX60_03160 [WIY02890.1]; QRX60_18950 [WIY05815.1]
GH29 (2): QRX60_40375 [WIY00258.1]; QRX60_42165 [WIY00598.1]
GH29+CBM13 (1): QRX60_39455 [WIY00083.1]
GH29+CBM32 (1): QRX60_03150 [WIY02888.1]
GH30+CBM13 (2): QRX60_16825 [WIY05422.1]; QRX60_22345 [WIY06449.1]
GH31 (3): QRX60_35880 [WIX99399.1]; QRX60_32680 [WIY07519.1]; QRX60_21280 [WIY06249.1]
GH32+CBM66+CBM66 (1): QRX60_31205 [WIX98521.1]
GH33 (4): QRX60_35380 [WIX99305.1]; QRX60_34760 [WIX99186.1]; QRX60_33825 [WIX99011.1]; QRX60_04895 [WIY03210.1]
GH35 (3): QRX60_22340 [WIY06448.1]; QRX60_42155 [WIY00596.1]; QRX60_36400 [WIX99496.1]
GH35+CBM51 (1): QRX60_36095 [WIX99437.1]
GH36 (3): QRX60_39270 [WIY00048.1]; QRX60_01450 [WIY02567.1]; QRX60_13115 [WIY04731.1]
GH39+CBM35+CBM35+CBM35 (1): QRX60_32705 [WIX98804.1]
GH42 (1): QRX60_35375 [WIX99304.1]
GH43 (2): QRX60_33085 [WIX98873.1]; QRX60_36395 [WIX99495.1]
GH43+GH43 (1): QRX60_34000 [WIX99042.1]
GH46 (1): QRX60_24090 [WIY06780.1]
GH51 (2): QRX60_36175 [WIX99451.1]; QRX60_22335 [WIY06447.1]
GH51+CBM2 (1): QRX60_22650 [WIY06508.1]
GH54+CBM13 (1): QRX60_39445 [WIY00081.1]
GH54+CBM13+CBM13 (1): QRX60_42780 [WIY00715.1]
GH54+CBM42 (1): QRX60_39610 [WIY00109.1]
GH57 (1): QRX60_02425 [WIY02752.1]
GH59+CBM13 (1): QRX60_39450 [WIY00082.1]
GH63 (1): QRX60_03145 [WIY02887.1]
GH64 (2): QRX60_46140 [WIY01335.1]; QRX60_04305 [WIY03096.1]
GH64+CBM6 (1): QRX60_49400 [WIY01940.1]
GH65 (1): QRX60_48015 [WIY01684.1]
GH73 (1): QRX60_27620 [WIX97853.1]
GH75 (1): QRX60_08505 [WIY03877.1]
GH75+CBM13 (1): QRX60_16830 [WIY05423.1]
GH76 (3): QRX60_35415 [WIX99312.1]; QRX60_46030 [WIY01313.1]; QRX60_12720 [WIY04662.1]
GH77 (1): QRX60_26740 (MalQ) [WIX97690.1]
GH78 (3): QRX60_43150 [WIY00785.1]; QRX60_31535 (fragment) [WIX98584.1]; QRX60_05790 [WIY03367.1]
GH84 (1): QRX60_42160 [WIY00597.1]
GH87 (1): QRX60_22065 [WIY06400.1]
GH87+CBM32 (2): QRX60_24460 [WIY06852.1]; QRX60_24455 [WIY06851.1]
GH88 (3): QRX60_03190 [WIY02896.1]; QRX60_45320 [WIY01182.1]; QRX60_45395 [WIY01196.1]
GH92 (9): QRX60_26525 [WIX97649.1]; QRX60_02835 [WIY02831.1]; QRX60_17225 [WIY05500.1]; QRX60_20065 [WIY06020.1]; QRX60_37775 [WIX99762.1]; QRX60_50570 [WIY02150.1]; QRX60_21760 [WIY06342.1]; QRX60_06410 [WIY03484.1]; QRX60_02840 [WIY07239.1]
GH92+CBM13 (1): QRX60_31760 [WIX98628.1]
GH92+CBM32 (1): QRX60_23825 [WIY06730.1]
GH93 (1): QRX60_08315 [WIY03840.1]
GH95 (4): QRX60_04610 [WIY03154.1]; QRX60_46775 [WIY01454.1]; QRX60_37510 [WIX99711.1]; QRX60_46780 [WIY01455.1]
GH97+CBM51 (1): QRX60_40690 [WIY00318.1]
GH99+CBM32 (1): QRX60_50605 [WIY02156.1]
GH105 (2): QRX60_03270 [WIY02912.1]; QRX60_03155 [WIY02889.1]
GH106 (1): QRX60_42670 [WIY00693.1]
GH114 (1): QRX60_31670 [WIX98610.1]
GH115 (1): QRX60_36835 [WIX99582.1]
GH125 (2): QRX60_29675 (fragment) [WIX98234.1]; QRX60_29705 (fragment) [WIY07500.1]
GH127 (1): QRX60_32675 [WIX98799.1]
GH128 (1): QRX60_32840 [WIY07521.1]
GH141 (2): QRX60_44555 [WIY01036.1]; QRX60_34800 (fragment) [WIX99194.1]
GH154 (1): QRX60_43225 [WIY00799.1]
GH171 (1): QRX60_14430 [WIY04977.1]
GH176 (2): QRX60_22675 (fragment) [WIY06513.1]; QRX60_22670 (fragment) [WIY06512.1]
GH184 (2): QRX60_05365 [WIY07266.1]; QRX60_34820 [WIX99198.1]
GHnc (11): QRX60_13035 [WIY04719.1]; QRX60_28950 [WIX98093.1]; QRX60_38155 [WIX99834.1]; QRX60_06440 [WIY03490.1]; QRX60_26145 [WIY07167.1]; QRX60_21175 [WIY06228.1]; QRX60_18210 [WIY05686.1]; QRX60_46725 [WIY01444.1]; QRX60_18480 [WIY05731.1]; QRX60_18450 [WIY07396.1]; QRX60_02560 [WIY07237.1]
GHnc+CBM5 (1): QRX60_32560 [WIX98777.1]
GHnc+CBM50 (1): QRX60_16110 [WIY05291.1]
GT1 (19): QRX60_43650 [WIY00880.1]; QRX60_46455 [WIY01393.1]; QRX60_49380 [WIY01936.1]; QRX60_04000 [WIY03043.1]; QRX60_16570 [WIY05373.1]; QRX60_31455 [WIX98568.1]; QRX60_06750 [WIY03549.1]; QRX60_11940 [WIY04515.1]; QRX60_22610 [WIY06500.1]; QRX60_49145 [WIY01890.1]; QRX60_12920 [WIY04698.1]; QRX60_49350 [WIY01930.1]; QRX60_03875 [WIY03019.1]; QRX60_49185 [WIY01898.1]; QRX60_49160 [WIY01893.1]; QRX60_21475 [WIY06287.1]; QRX60_49240 [WIY01909.1]; QRX60_37445 [WIX99699.1]; QRX60_49195 [WIY01900.1]
GT2 (21): QRX60_36510 [WIX99518.1]; QRX60_06245 [WIY03454.1]; QRX60_07555 [WIY03702.1]; QRX60_10200 [WIY07313.1]; QRX60_50525 [WIY02141.1]; QRX60_23455 (MftF) [WIY06661.1]; QRX60_36895 [WIX99593.1]; QRX60_06240 [WIY03453.1]; QRX60_19345 [WIY05888.1]; QRX60_42445 (MftF) [WIY00652.1]; QRX60_08410 [WIY03858.1]; QRX60_10255 [WIY04198.1]; QRX60_20520 [WIY06103.1]; QRX60_17895 [WIY07387.1]; QRX60_27415 [WIX97816.1]; QRX60_06225 [WIY03450.1]; QRX60_30165 [WIX98322.1]; QRX60_14005 [WIY04899.1]; QRX60_38195 [WIX99842.1]; QRX60_14020 [WIY07351.1]; QRX60_38925 [WIX99982.1]
GT4 (21): QRX60_08680 [WIY03910.1]; QRX60_41010 [WIY00377.1]; QRX60_31530 [WIX98583.1]; QRX60_10415 [WIY04229.1]; QRX60_06235 [WIY03452.1]; QRX60_08450 [WIY03866.1]; QRX60_06250 [WIY03455.1]; QRX60_22015 [WIY06390.1]; QRX60_24800 [WIY06916.1]; QRX60_06230 [WIY03451.1]; QRX60_10875 [WIY04313.1]; QRX60_36505 (GlgA) [WIX99517.1]; QRX60_08490 [WIY03874.1]; QRX60_17175 [WIY05492.1]; QRX60_08685 [WIY03911.1]; QRX60_02450 [WIY02757.1]; QRX60_08990 (MshA) [WIY03969.1]; QRX60_31565 [WIX98590.1]; QRX60_40850 [WIY07579.1]; QRX60_35570 [WIX99340.1]; QRX60_17210 [WIY07383.1]
GT4+GT2 (1): QRX60_39585 [WIY00104.1]
GT4+GT4 (1): QRX60_10890 [WIY04316.1]
GT20 (2): QRX60_50960 [WIY02215.1]; QRX60_15055 [WIY05088.1]
GT28 (1): QRX60_48230 (MurG) [WIY01723.1]
GT35 (1): QRX60_02800 (GlgP) [WIY02824.1]
GT39 (1): QRX60_18155 [WIY05677.1]
GT51 (7): QRX60_43845 (fragment) [WIY00912.1]; QRX60_11955 [WIY07328.1]; QRX60_11960 [WIY04518.1]; QRX60_47805 [WIY01644.1]; QRX60_14240 [WIY04943.1]; QRX60_11950 [WIY04517.1]; QRX60_01600 [WIY07230.1]
GT53 (1): QRX60_23675 [WIY06701.1]
GT81 (2): QRX60_06045 [WIY03415.1]; QRX60_27815 [WIX97887.1]
GT87 (6): QRX60_06340 [WIY03472.1]; QRX60_13990 (fragment) [WIY07350.1]; QRX60_36585 [WIX99533.1]; QRX60_16395 (fragment) [WIY05343.1]; QRX60_06345 [WIY03473.1]; QRX60_23235 [WIY06619.1]
GT119 (2): QRX60_48235 (FtsW) [WIY01724.1]; QRX60_11230 [WIY04381.1]
GTnc (1): QRX60_10150 [WIY04179.1]
PL1 (2): QRX60_36335 [WIX99483.1]; QRX60_36380 [WIX99492.1]
PL3 (1): QRX60_36385 [WIX99493.1]
PL6 (1): QRX60_01725 [WIY02618.1]
PL7 (1): QRX60_42485 [WIY00660.1]
PL8 (1): QRX60_46655 [WIY01430.1]
PL11 (1): QRX60_33365 (fragment) [WIX98924.1]
PL12 (1): QRX60_08465 [WIY03869.1]
PL38 (2): QRX60_09555 [WIY04071.1]; QRX60_46925 [WIY01481.1]
CE1 (3): QRX60_46530 [WIY01406.1]; QRX60_39470 (fragment) [WIY07570.1]; QRX60_35405 [WIX99310.1]
CE1+CBM13 (1): QRX60_39500 [WIY00091.1]
CE1+CBM2 (2): QRX60_31885 [WIX98650.1]; QRX60_46155 [WIY01338.1]
CE3+CBM13 (1): QRX60_39530 [WIY00094.1]
CE4 (3): QRX60_04115 [WIY03060.1]; QRX60_36850 (fragment) [WIX99585.1]; QRX60_46695 [WIY01438.1]
CE5 (1): QRX60_34190 [WIX99077.1]
CE7 (1): QRX60_04605 [WIY03153.1]
CE8 (1): QRX60_36390 [WIX99494.1]
CE9 (3): QRX60_28560 (NagA) [WIX98025.1]; QRX60_12815 (NagA) [WIY07337.1]; QRX60_44065 [WIY00952.1]
CE14 (4): QRX60_23940 [WIY06751.1]; QRX60_10740 (McA) [WIY04287.1]; QRX60_18920 (McA) [WIY05809.1]; QRX60_19320 (MshB) [WIY05885.1]
CEnc+CBM13 (1): QRX60_39495 [WIY00090.1]
AA10 (2): QRX60_41830 [WIY00535.1]; QRX60_33125 [WIX98879.1]
AA10+CBM12 (1): QRX60_12610 [WIY04641.1]
AA10+CBM2 (1): QRX60_40140 [WIY00212.1]
CBM2 (4): QRX60_45825 [WIY01274.1]; QRX60_39480 (fragment) [WIY00087.1]; QRX60_40125 [WIY00209.1]; QRX60_35395 [WIX99308.1]
CBM2+GH18 (4): QRX60_09930 [WIY04142.1]; QRX60_09925 [WIY04141.1]; QRX60_39305 [WIY00055.1]; QRX60_09800 [WIY04116.1]
CBM2+GH48 (1): QRX60_40175 [WIY00219.1]
CBM2+GH5 (1): QRX60_40120 [WIY00208.1]
CBM2+GH6 (1): QRX60_40165 [WIY00217.1]
CBM2+GH62 (1): QRX60_42865 [WIY00732.1]
CBM2+PL31 (1): QRX60_36120 [WIX99442.1]
CBM4+GH9 (1): QRX60_43195 [WIY00793.1]
CBM5 (1): QRX60_06085 [WIY03423.1]
CBM6 (1): QRX60_50620 [WIY07655.1]
CBM6+CBM13 (1): QRX60_39505 [WIY07571.1]
CBM12+CBM12+GH19 (1): QRX60_18690 [WIY07402.1]
CBM13 (4): QRX60_31065 [WIX98494.1]; QRX60_39510 [WIY07572.1]; QRX60_04295 [WIY03094.1]; QRX60_04780 [WIY03187.1]
CBM13+CBM13 (1): QRX60_15150 [WIY05106.1]
CBM13+CBM13+CBM13 (1): QRX60_30130 [WIX98315.1]
CBM13+CBM32 (1): QRX60_04490 [WIY03132.1]
CBM13+CBMnc (1): QRX60_45935 [WIY01296.1]
CBM13+GH141 (1): QRX60_39525 [WIY00093.1]
CBM13+GH18 (1): QRX60_16820 [WIY05421.1]
CBM13+GH54 (1): QRX60_39485 [WIY00088.1]
CBM13+GH55 (1): QRX60_03445 [WIY02945.1]
CBM13+GH62 (1): QRX60_39435 [WIY00079.1]
CBM16+GH18 (2): QRX60_03045 [WIY02869.1]; QRX60_21710 [WIY06333.1]
CBM32 (4): QRX60_40465 [WIY00275.1]; QRX60_42710 [WIY00701.1]; QRX60_11185 [WIY04373.1]; QRX60_01325 [WIY07228.1]
CBM32+CBM32+GH16 (1): QRX60_40475 [WIY00277.1]
CBM32+CBM32+GH2 (1): QRX60_36555 [WIX99527.1]
CBM32+CBM32+GH87 (2): QRX60_33845 [WIX99014.1]; QRX60_37485 [WIX99706.1]
CBM32+CBM35+CBM35+GH29 (1): QRX60_15350 [WIY05143.1]
CBM32+GH158+CBM32 (1): QRX60_37115 [WIX99635.1]
CBM32+GH55 (1): QRX60_40480 [WIY00278.1]
CBM32+GH78 (1): QRX60_43050 [WIY00765.1]
CBM32+GH92 (1): QRX60_37790 [WIY07557.1]
CBM35 (2): QRX60_42280 [WIY00620.1]; QRX60_27840 [WIX97892.1]
CBM35+CBM35+CBM35+GH87 (1): QRX60_08260 [WIY03830.1]
CBM35+CBM35+GH31 (1): QRX60_37100 [WIX99632.1]
CBM48+GH13 (5): QRX60_26780 (GlgB) [WIX97698.1]; QRX60_26745 (GlgX) [WIX97691.1]; QRX60_30155 (PulA) [WIX98320.1]; QRX60_26760 (GlgX) [WIX97694.1]; QRX60_26755 (TreZ) [WIX97693.1]
CBM51 (2): QRX60_20295 (fragment) [WIY07422.1]; QRX60_07045 [WIY07282.1]
CBM56+GH55 (1): QRX60_15330 [WIY05139.1]
CBM67+CBM67+CBM67+GH78 (1): QRX60_39615 [WIY00110.1]
CBMnc (2): QRX60_48980 [WIY01860.1]; QRX60_39940 [WIY00172.1]

Together, these records describe Amycolatopsis mongoliensis 4-36.